EMBL GEMs Desulfotomaculum alkaliphilum DSM 12257: Alanine and Aspartate Metabolism
Organism: Desulfotomaculum alkaliphilum DSM 12257
5 reactions and 7 genes.
The model file names no subsystems; reactions are grouped by the subsystem or pathway that their identifiers have in BiGG, VMH, KEGG or MetaCyc, so a group may be only a fragment of its pathway.

1. Alanine racemase, EC 5.1.1.1
   L-Alanine <=> D-Alanine  (cytosol)
   Genes: WP_031515934.1

2. L-alanine transaminase, EC 2.6.1.2
   2-Oxoglutarate + L-Alanine <=> L-Glutamate + Pyruvate  (cytosol)
   Genes: WP_031514255.1

3. Aspartate transaminase, EC 2.6.1.1
   2-Oxoglutarate + L-Aspartate <=> L-Glutamate + Oxaloacetate  (cytosol)
   Genes: WP_031514509.1 or WP_031516155.1 or WP_031516239.1 or WP_031516363.1

4. E L-alanine-alpha-keto acid aminotransferase, EC 2.6.1.12
   L-Alanine + Oxaloacetate <=> L-Aspartate + Pyruvate  (cytosol)
   Genes: WP_031516363.1

5. L-asparaginase, EC 3.5.1.38
   L-Asparagine + H2O => L-Aspartate + Ammonium  (cytosol)
   Genes: WP_051688167.1

Genes: WP_031515934.1, WP_031514255.1, WP_051688167.1, WP_031514509.1, WP_031516155.1, WP_031516239.1, WP_031516363.1